Biosynthesis of enediyne antibiotics - Kitasatospora aureofaciens
KEGG pathway kau01059
Organism: Kitasatospora aureofaciens (Prokaryotes > Bacteria > Actinomycetota > Kitasatospora)
Projected from a reference pathway through KEGG orthologs, so not all of it need apply to this organism.
Class: Metabolism > Metabolism of terpenoids and polyketides

[Reactions]
- 2-Hydroxy-5-methyl-1-naphthoate => 2,7-Dihydroxy-5-methyl-1-naphthoate. 2-Hydroxy-5-methyl-1-naphthoate + 2 Reduced ferredoxin + 2 H+ + Oxygen <=> 2,7-Dihydroxy-5-methyl-1-naphthoate + 2 Oxidized ferredoxin + H2O (R10796, EC 1.14.15.31). Catalysed by 2-hydroxy-5-methyl-1-naphthoate 7-hydroxylase: B6264_05620, B6264_10165.
- D-Mannose 1-phosphate <=> NDP-D-mannose (R11429). Catalysed by NDP-mannose synthase: B6264_12215.
- NDP-D-mannose <=> NDP-4-oxo-6-deoxy-D-mannose (R11430). Catalysed by NDP-hexose 4,6-dehydratase: B6264_12220.
- NDP-2-amino-4-oxo-2,6-dideoxy-D-galactose <=> NDP-2-amino-2,6-dideoxy-D-galactose (R11433). Catalysed by NDP-hexose 4-ketoreductase: B6264_07720, B6264_12210.

[Other genes on the map]
- B6264_10365: cytochrome P450 [K21164]
